Carbohydrate-active enzymes of one genome, by CAZy family (locus or protein name [GenBank protein]).
Glycoside Hydrolases (GH) in 219 proteins; GlycosylTransferases (GT) in 65 proteins; Polysaccharide Lyases (PL) in 12 proteins; Carbohydrate Esterases (CE) in 25 proteins; Auxiliary Activitys (AA) in 2 proteins; Carbohydrate-Binding Modules (CBM) in 155 proteins

GH1 (3): NYE86_24505 [UWE11562.1]; NYE86_22440 [UWE11201.1]; NYE86_05940 [UWE08310.1]
GH2 (6): NYE86_34630 [UWE13306.1]; NYE86_23545 [UWE11395.1]; NYE86_14905 (fragment) [UWE09871.1]; NYE86_16400 [UWE10136.1]; NYE86_20590 [UWE10871.1]; NYE86_19025 [UWE10598.1]
GH3 (14): NYE86_24920 (fragment) [UWE13905.1]; NYE86_34495 [UWE13280.1]; NYE86_15035 (fragment) [UWE13771.1]; NYE86_02095 [UWE07643.1]; NYE86_28965 [UWE12323.1]; NYE86_22940 [UWE11293.1]; NYE86_25740 [UWE11766.1]; NYE86_13145 [UWE09575.1]; NYE86_07645 [UWE08606.1]; NYE86_06090 [UWE08335.1]; NYE86_25545 [UWE11730.1]; NYE86_22500 [UWE11212.1]; NYE86_14685 [UWE09828.1]; NYE86_13925 [UWE09703.1]
GH3+CBM2 (1): NYE86_27440 [UWE12057.1]
GH4 (2): NYE86_06475 [UWE08405.1]; NYE86_07095 [UWE08513.1]
GH5+CBM13 (1): NYE86_23240 [UWE11344.1]
GH5+CBM2 (2): NYE86_11685 [UWE13711.1]; NYE86_14960 [UWE09882.1]
GH5+CBM46 (1): NYE86_18995 [UWE10593.1]
GH6+CBM2 (1): NYE86_19545 [UWE10686.1]
GH8 (1): NYE86_15640 [UWE10004.1]
GH10 (3): NYE86_07305 [UWE08548.1]; NYE86_19985 [UWE10768.1]; NYE86_23420 [UWE11375.1]
GH10+CBM13 (2): NYE86_22855 [UWE11279.1]; NYE86_22835 [UWE11275.1]
GH10+CBM2 (1): NYE86_00895 [UWE13561.1]
GH11+CBM2 (2): NYE86_15595 [UWE09995.1]; NYE86_27810 [UWE12122.1]
GH12 (1): NYE86_21265 [UWE10991.1]
GH12+CBM2 (2): NYE86_22850 [UWE11278.1]; NYE86_08345 [UWE08726.1]
GH13 (7): NYE86_11190 (fragment) [UWE13707.1]; NYE86_08845 [UWE08817.1]; NYE86_08655 [UWE08780.1]; NYE86_27570 [UWE12079.1]; NYE86_25075 (TreY) [UWE11649.1]; NYE86_20980 [UWE10943.1]; NYE86_27575 (TreS) [UWE12080.1]
GH13+CBM20 (1): NYE86_13885 [UWE09697.1]
GH13+CBM41+CBM41+CBM48+GH13 (1): NYE86_08865 (PulA) [UWE13678.1]
GH15 (3): NYE86_10365 [UWE09088.1]; NYE86_22300 [UWE11174.1]; NYE86_10645 [UWE09133.1]
GH16 (1): NYE86_17760 [UWE10383.1]
GH16+CBM13 (1): NYE86_13660 [UWE09658.1]
GH16+CBM13+CBM13 (1): NYE86_22380 [UWE11190.1]
GH16+CBM32 (1): NYE86_27470 [UWE12062.1]
GH16+CBM32+CBM32 (1): NYE86_01435 [UWE07526.1]
GH16+CBM56 (1): NYE86_08350 [UWE08727.1]
GH18 (1): NYE86_29705 [UWE12450.1]
GH18+CBM13 (1): NYE86_12995 [UWE09550.1]
GH18+CBM5 (4): NYE86_12625 [UWE09487.1]; NYE86_12815 [UWE09518.1]; NYE86_01090 [UWE07464.1]; NYE86_05825 [UWE08289.1]
GH20 (3): NYE86_24715 [UWE13900.1]; NYE86_05505 [UWE08238.1]; NYE86_22000 [UWE11124.1]
GH23 (1): NYE86_33620 [UWE13135.1]
GH25 (4): NYE86_34490 [UWE13279.1]; NYE86_24825 [UWE13904.1]; NYE86_28720 [UWE12281.1]; NYE86_19390 [UWE10660.1]
GH26 (1): NYE86_28275 [UWE12203.1]
GH27+CBM13 (2): NYE86_19875 [UWE13826.1]; NYE86_22860 [UWE11280.1]
GH27+CBM35 (1): NYE86_20835 (fragment) [UWE10918.1]
GH27+CBM51 (1): NYE86_20585 [UWE10870.1]
GH29 (1): NYE86_21100 [UWE10960.1]
GH29+CBM13 (2): NYE86_17885 [UWE10406.1]; NYE86_22770 [UWE11264.1]
GH30+CBM13 (1): NYE86_13650 [UWE13747.1]
GH30+CBM2 (1): NYE86_19530 [UWE10683.1]
GH30+CBM32 (1): NYE86_28405 [UWE12223.1]
GH31 (4): NYE86_13190 [UWE09583.1]; NYE86_02070 [UWE07638.1]; NYE86_14515 [UWE09801.1]; NYE86_18990 [UWE10592.1]
GH35 (3): NYE86_13945 [UWE13754.1]; NYE86_18000 [UWE10425.1]; NYE86_11245 [UWE09241.1]
GH35+CBM51 (1): NYE86_20580 [UWE13836.1]
GH36 (4): NYE86_23635 [UWE13880.1]; NYE86_19010 [UWE10596.1]; NYE86_22745 [UWE11260.1]; NYE86_14880 [UWE09866.1]
GH38 (3): NYE86_25560 [UWE11733.1]; NYE86_25605 [UWE11742.1]; NYE86_15140 [UWE09912.1]
GH39 (2): NYE86_13195 [UWE09584.1]; NYE86_02955 [UWE07792.1]
GH39+CBM13 (1): NYE86_22695 [UWE11250.1]
GH42 (2): NYE86_02965 [UWE07794.1]; NYE86_02065 [UWE07637.1]
GH43 (1): NYE86_22625 [UWE11236.1]
GH43+CBM13 (1): NYE86_18025 [UWE10429.1]
GH43+CBM61+CBM13 (1): NYE86_15660 [UWE10008.1]
GH43+CBM91 (4): NYE86_22690 [UWE11249.1]; NYE86_13365 [UWE09613.1]; NYE86_19000 [UWE10594.1]; NYE86_21080 [UWE10958.1]
GH44+CBM2 (1): NYE86_18980 [UWE10590.1]
GH51 (2): NYE86_22730 [UWE11257.1]; NYE86_19005 [UWE10595.1]
GH51+CBM2 (1): NYE86_19380 [UWE10658.1]
GH53 (1): NYE86_22070 [UWE11135.1]
GH54+CBM13 (4): NYE86_34580 [UWE13296.1]; NYE86_02670 [UWE07740.1]; NYE86_22935 [UWE11292.1]; NYE86_22925 [UWE11290.1]
GH54+CBM13+CBM13 (1): NYE86_22150 [UWE11148.1]
GH54+CBM42 (1): NYE86_28290 [UWE13964.1]
GH54+CBM92 (1): NYE86_34230 [UWE13236.1]
GH55 (2): NYE86_20790 [UWE10909.1]; NYE86_14910 [UWE09872.1]
GH59+CBM13 (1): NYE86_22775 [UWE11265.1]
GH59+CBM13+CBM13 (1): NYE86_03045 [UWE07807.1]
GH63 (1): NYE86_22710 [UWE11253.1]
GH64 (1): NYE86_05970 (fragment) [UWE13631.1]
GH65 (2): NYE86_19370 [UWE10656.1]; NYE86_18890 [UWE10574.1]
GH67 (1): NYE86_02970 [UWE13584.1]
GH74+CBM2 (1): NYE86_11835 [UWE09348.1]
GH76 (2): NYE86_21995 [UWE13855.1]; NYE86_03040 [UWE07806.1]
GH77 (1): NYE86_06535 (MalQ) [UWE08416.1]
GH87+CBM32 (1): NYE86_08680 [UWE08785.1]
GH87+CBM32+CBM32 (1): NYE86_01395 [UWE07518.1]
GH92 (3): NYE86_08390 [UWE08735.1]; NYE86_22450 [UWE11202.1]; NYE86_28095 [UWE12170.1]
GH92+CBM32+CBM13 (1): NYE86_13225 [UWE09590.1]
GH92+CBM6+CBM6+CBM6 (1): NYE86_17205 [UWE13791.1]
GH93 (1): NYE86_23235 [UWE11343.1]
GH93+CBM13 (1): NYE86_18295 (fragment) [UWE10478.1]
GH95 (2): NYE86_02100 [UWE13574.1]; NYE86_20830 [UWE10917.1]
GH97+CBM51 (1): NYE86_21095 [UWE10959.1]
GH114 (1): NYE86_12905 [UWE09534.1]
GH115 (1): NYE86_13370 [UWE13738.1]
GH120+CBM32 (1): NYE86_20620 [UWE10876.1]
GH127 (1): NYE86_19060 [UWE10605.1]
GH128 (1): NYE86_24735 (fragment) [UWE13902.1]
GH141 (1): NYE86_15690 [UWE10014.1]
GH141+CBM108 (1): NYE86_22920 [UWE11289.1]
GH141+CBM13 (1): NYE86_22840 [UWE11276.1]
GH152 (1): NYE86_20215 (fragment) [UWE10807.1]
GH154 (3): NYE86_22125 [UWE11144.1]; NYE86_19095 [UWE10611.1]; NYE86_10075 [UWE09039.1]
GH178 (1): NYE86_08015 [UWE08671.1]
GH184 (1): NYE86_29440 [UWE12402.1]
GH195+CBM32 (1): NYE86_08910 [UWE08828.1]
GH195+CBM92 (1): NYE86_17970 [UWE10419.1]
GHnc (5): NYE86_35215 [UWE13413.1]; NYE86_09825 [UWE08990.1]; NYE86_07165 [UWE08525.1]; NYE86_10495 [UWE09111.1]; NYE86_04590 [UWE08078.1]
GHnc+CBM32 (1): NYE86_25610 [UWE11743.1]
GHnc+CBM50 (4): NYE86_04805 [UWE08115.1]; NYE86_10740 [UWE09147.1]; NYE86_12770 [UWE09509.1]; NYE86_04810 [UWE08116.1]
GHnc+CBM92 (1): NYE86_24805 [UWE11604.1]
GT1 (6): NYE86_34225 [UWE13235.1]; NYE86_15980 [UWE10063.1]; NYE86_17100 [UWE10261.1]; NYE86_15525 [UWE09981.1]; NYE86_02830 (fragment) [UWE07770.1]; NYE86_16550 [UWE10162.1]
GT2 (21): NYE86_24110 [UWE13886.1]; NYE86_14260 [UWE13761.1]; NYE86_35580 [UWE13470.1]; NYE86_06765 [UWE13641.1]; NYE86_35380 [UWE13442.1]; NYE86_05325 [UWE08205.1]; NYE86_06795 [UWE08462.1]; NYE86_06820 [UWE08465.1]; NYE86_20920 [UWE10932.1]; NYE86_05050 [UWE08158.1]; NYE86_05295 [UWE08200.1]; NYE86_30665 [UWE12618.1]; NYE86_04230 [UWE08018.1]; NYE86_08505 [UWE08753.1]; NYE86_31995 [UWE12850.1]; NYE86_05300 [UWE08201.1]; NYE86_28215 [UWE12191.1]; NYE86_12680 [UWE09493.1]; NYE86_06760 [UWE08456.1]; NYE86_05330 [UWE08206.1]; NYE86_05320 [UWE08204.1]
GT4 (19): NYE86_35175 [UWE13405.1]; NYE86_08480 [UWE13673.1]; NYE86_33285 (MshA) [UWE14045.1]; NYE86_35200 [UWE13410.1]; NYE86_30640 [UWE12613.1]; NYE86_14405 [UWE09783.1]; NYE86_09230 [UWE08887.1]; NYE86_29260 [UWE12371.1]; NYE86_31980 [UWE12847.1]; NYE86_30140 [UWE12529.1]; NYE86_08005 [UWE08669.1]; NYE86_14410 [UWE09784.1]; NYE86_06770 [UWE08457.1]; NYE86_10745 [UWE09148.1]; NYE86_08500 [UWE08752.1]; NYE86_13215 (GlgA) [UWE09588.1]; NYE86_12200 [UWE09409.1]; NYE86_12940 (PelF) [UWE09539.1]; NYE86_06800 [UWE08463.1]
GT20 (1): NYE86_03570 [UWE07900.1]
GT28 (2): NYE86_09480 (MurG) [UWE08929.1]; NYE86_02460 [UWE07703.1]
GT35 (1): NYE86_27565 (GlgP) [UWE12078.1]
GT39 (1): NYE86_04570 [UWE08076.1]
GT51 (4): NYE86_35915 [UWE13526.1]; NYE86_00870 [UWE07425.1]; NYE86_01705 [UWE07575.1]; NYE86_05705 [UWE08270.1]
GT81 (1): NYE86_03575 [UWE13595.1]
GT119 (4): NYE86_06695 (RodA) [UWE08443.1]; NYE86_09475 (FtsW) [UWE13686.1]; NYE86_00205 [UWE07314.1]; NYE86_28620 [UWE12263.1]
GT121 (1): NYE86_35185 [UWE13407.1]
GTnc (2): NYE86_23700 [UWE13881.1]; NYE86_05105 [UWE08168.1]
PL1 (2): NYE86_19280 [UWE13820.1]; NYE86_21390 [UWE11015.1]
PL3 (1): NYE86_21090 [UWE13841.1]
PL8 (2): NYE86_18480 [UWE10511.1]; NYE86_19940 [UWE10761.1]
PL11 (1): NYE86_20120 [UWE13830.1]
PL26 (1): NYE86_22100 [UWE11141.1]
PL31 (1): NYE86_27425 [UWE13949.1]
PL33 (1): NYE86_19110 [UWE10614.1]
PLnc (1): NYE86_33275 [UWE13073.1]
CE1 (1): NYE86_13310 [UWE09604.1]
CE1+CBM13 (1): NYE86_18710 [UWE10545.1]
CE1+CBM2 (1): NYE86_00890 [UWE07429.1]
CE3+CBM2 (1): NYE86_31500 [UWE12768.1]
CE4 (4): NYE86_00835 [UWE07419.1]; NYE86_28630 [UWE12265.1]; NYE86_11710 [UWE09325.1]; NYE86_00885 [UWE07428.1]
CE4+CBM2 (1): NYE86_34610 [UWE13302.1]
CE4+GT2 (2): NYE86_18375 [UWE10493.1]; NYE86_28265 [UWE12201.1]
CE7 (4): NYE86_18510 [UWE10516.1]; NYE86_21905 [UWE11109.1]; NYE86_13205 [UWE09586.1]; NYE86_02930 [UWE07789.1]
CE8+GH43 (1): NYE86_22075 [UWE11136.1]
CE9 (1): NYE86_03535 (NagA) [UWE07893.1]
CE12 (1): NYE86_22095 [UWE11140.1]
CE14 (3): NYE86_30225 (McA) [UWE12544.1]; NYE86_22570 [UWE11226.1]; NYE86_29530 (MshB) [UWE12420.1]
CE15+CBM2 (1): NYE86_34615 [UWE13303.1]
CEnc+CBM13 (3): NYE86_22930 [UWE11291.1]; NYE86_22780 [UWE11266.1]; NYE86_03050 [UWE07808.1]
AA10 (1): NYE86_10445 [UWE09102.1]
AA10+CBM2 (1): NYE86_31835 [UWE12824.1]
CBM2 (5): NYE86_13130 [UWE13733.1]; NYE86_23205 (fragment) [UWE13872.1]; NYE86_13430 [UWE13740.1]; NYE86_14965 [UWE09883.1]; NYE86_22845 [UWE11277.1]
CBM2+GH18 (2): NYE86_28285 [UWE13963.1]; NYE86_05935 [UWE08309.1]
CBM2+GH48 (1): NYE86_05985 [UWE08316.1]
CBM2+GH5 (1): NYE86_05980 [UWE08315.1]
CBM2+GH6 (1): NYE86_04515 [UWE13609.1]
CBM2+GH62 (1): NYE86_19540 [UWE10685.1]
CBM3+GHnc (1): NYE86_24720 [UWE13901.1]
CBM4+GH9+CBM2 (1): NYE86_22445 [UWE13862.1]
CBM5 (1): NYE86_03850 [UWE07949.1]
CBM5+CBM12+GH19 (1): NYE86_02535 (fragment) [UWE13579.1]
CBM6+CBM32 (1): NYE86_20765 [UWE13838.1]
CBM6+CBM92 (1): NYE86_20005 [UWE10771.1]
CBM13 (8): NYE86_24950 (fragment) [UWE13907.1]; NYE86_34275 [UWE14061.1]; NYE86_15645 [UWE10005.1]; NYE86_22170 [UWE11152.1]; NYE86_23295 [UWE11353.1]; NYE86_21305 [UWE10999.1]; NYE86_21865 [UWE11101.1]; NYE86_24940 [UWE11627.1]
CBM13+GH18 (1): NYE86_13665 [UWE09659.1]
CBM13+GH39 (1): NYE86_22740 [UWE11259.1]
CBM13+GH54 (1): NYE86_22830 [UWE13865.1]
CBM13+GH55 (1): NYE86_12825 [UWE13729.1]
CBM13+GH62 (1): NYE86_22965 [UWE11298.1]
CBM13+PL7 (1): NYE86_32305 [UWE12904.1]
CBM13+PL9 (1): NYE86_15655 [UWE10007.1]
CBM16+GH18 (3): NYE86_30070 [UWE13992.1]; NYE86_28660 [UWE12271.1]; NYE86_17915 [UWE10411.1]
CBM25+CBM25+GH13 (1): NYE86_13825 [UWE09687.1]
CBM32 (1): NYE86_17400 [UWE10317.1]
CBM32+CBM32+CBM32+GH16 (1): NYE86_12980 [UWE09547.1]
CBM32+CBM32+CBM32+GH2 (1): NYE86_20225 [UWE10809.1]
CBM32+CBM32+CBM32+GH87 (1): NYE86_12990 [UWE09549.1]
CBM32+CBM32+GH3 (2): NYE86_35850 [UWE13515.1]; NYE86_12975 [UWE09546.1]
CBM32+CBM32+GH55 (1): NYE86_13095 [UWE13732.1]
CBM32+CBM32+GH87 (1): NYE86_20890 [UWE10927.1]
CBM32+GH16+GH158+CBM32 (1): NYE86_13510 [UWE09638.1]
CBM32+GH95+CBM32 (1): NYE86_20625 [UWE10877.1]
CBM35 (2): NYE86_03525 [UWE07891.1]; NYE86_19030 [UWE10599.1]
CBM35+CBM35+CBM35+GH87 (1): NYE86_20955 [UWE10939.1]
CBM35+CBM35+GH31 (1): NYE86_19490 [UWE13822.1]
CBM35+GH105 (1): NYE86_18475 [UWE10510.1]
CBM48+GH13 (7): NYE86_27585 (GlgB) [UWE13953.1]; NYE86_25110 (TreZ) [UWE11656.1]; NYE86_11070 (GlgX) [UWE09207.1]; NYE86_25070 (GlgX) [UWE11648.1]; NYE86_11200 (GlgB) [UWE09232.1]; NYE86_22375 (GlgX) [UWE11189.1]; NYE86_27520 (GlgX) [UWE12071.1]
CBM50 (2): NYE86_02190 [UWE07659.1]; NYE86_12730 [UWE09503.1]
CBM56+GH55 (1): NYE86_13395 [UWE09617.1]
CBM92 (2): NYE86_20000 [UWE10770.1]; NYE86_19485 [UWE10678.1]
CBM108 (1): NYE86_15095 [UWE09904.1]
CBMnc (2): NYE86_12895 [UWE09532.1]; NYE86_12900 [UWE09533.1]
CBMnc+GH39 (1): NYE86_22685 [UWE11248.1]
CBMnc+GH92+CBMnc (1): NYE86_20435 [UWE10844.1]

The entry described above is Actinacidiphila bryophytorum DS3.